Xylene degradation in Burkholderia thailandensis (strain E264 / ATCC 700388 / DSM 13276 / CIP 106301)
Subsystem of Path2Models BMID000000141841, a genome-scale metabolic model of Burkholderia thailandensis (strain E264 / ATCC 700388 / DSM 13276 / CIP 106301). It holds 18 reactions and 28 genes.
The model assigns no subsystems; reactions are grouped by the KEGG pathway of their KEGG reaction, so a group may be only a fragment of its pathway. Arrows are two-way because the pipeline did not curate directions.

- pyruvate + propanal ⇌ 4-hydroxy-2-oxohexanoate in the intracellular. R05298 (EC 4.1.3.-, 4.1.3.39), encoded by dmpG or MetaCyc_GJMY_3914_MONOMER.
- 2-Hydroxy-cis-hex-2,4-dienoate + H2O ⇌ 4-hydroxy-2-oxohexanoate in the intracellular. R05297 (EC 4.2.1.132, 4.2.1.80), encoded by MetaCyc_GJMY_5073_MONOMER.
- 2-Hydroxy-5-methyl-cis,cis-muconate ⇌ 5-methyl-2-oxo-3-hexene-1,6-dioate in the intracellular. 2-Hydroxy-5-methyl-cis,cis-muconate 2-Oxo-5-methyl-cis-muconate isomerase (EC 5.3.2.-), encoded by BTH_RS03060 or BTH_RS10815.
- H2O + 2-Hydroxy-2,4-pentadienoate ⇌ 4-hydroxy-2-oxopentanoate in the intracellular. R02601 (EC 4.2.1.-, 4.2.1.80), encoded by MetaCyc_GJMY_5073_MONOMER.
- pyruvate + acetaldehyde ⇌ 4-hydroxy-2-oxopentanoate in the intracellular. 4-hydroxy-2-oxopentanoate pyruvate-lyase (acetaldehyde-forming) (EC 4.1.3.39), encoded by dmpG or MetaCyc_GJMY_3914_MONOMER.
- H(+) + NADH(2-) + acetyl-CoA(4-) ⇌ CoA + acetaldehyde + NAD(+) in the intracellular. acetaldehyde:NAD+ oxidoreductase (CoA-acetylating) (EC 1.2.1.10), encoded by BTH_RS02970 or MetaCyc_GJMY_3382_MONOMER or MetaCyc_GJMY_3842_MONOMER or MetaCyc_GJMY_4836_MONOMER or MetaCyc_GJMY_4974_MONOMER or MetaCyc_GJMY_5285_MONOMER or MetaCyc_GJMY_5413_MONOMER or MetaCyc_GJMY_5505_MONOMER or MetaCyc_GJMY_186_MONOMER or MetaCyc_GJMY_706_MONOMER or MetaCyc_GJMY_877_MONOMER or MetaCyc_GJMY_2272_MONOMER or MetaCyc_GJMY_3247_MONOMER or MetaCyc_GJMY_3913_MONOMER.
- H(+) + NADH(2-) + p-toluate + dioxygen ⇌ cis-1,2-dihydroxy-4-methylcyclohexa-3,5-diene-1-carboxylate + NAD(+) in the intracellular. R05290 (EC 1.14.12.-, 1.14.12.10), encoded by benC or benB or benA.
- H(+) + p-toluate + dioxygen + NADPH ⇌ cis-1,2-dihydroxy-4-methylcyclohexa-3,5-diene-1-carboxylate + NADP(+) in the intracellular. R05291 (EC 1.14.12.-), encoded by benC or benB or benA.
- H(+) + NADH(2-) + CO(2) + 4-methylcatechol ⇌ H(+) + cis-1,2-dihydroxy-4-methylcyclohexa-3,5-diene-1-carboxylate + NAD(+) in the intracellular. cis-1,2-Dihydroxy-4-methylcyclohexa-3,5-diene-1-carboxylate:NAD+ oxidoreductase (decarboxylating) (EC 1.3.1.67), encoded by BTH_RS02450.
- CO(2) + NADPH + 4-methylcatechol ⇌ cis-1,2-dihydroxy-4-methylcyclohexa-3,5-diene-1-carboxylate + NADP(+) in the intracellular. cis-1,2-Dihydroxy-4-methylcyclohexa-3,5-diene-1-carboxylate:NADP+ oxidoreductase (decarboxylating) (EC 1.3.1.67), encoded by BTH_RS02450.
- H2O + m-tolualdehyde + NADP(+) ⇌ H(+) + H(+) + m-toluate + NADPH in the intracellular. R05664 (EC 1.2.1.28, 1.2.1.7), encoded by BTH_RS15790.
- H(+) + NADH(2-) + dioxygen + m-toluate ⇌ NAD(+) + 1,2-Dihydroxy-3-methylcyclohexa-3,5-dienecarboxylate in the intracellular. R05665 (EC 1.14.12.-, 1.14.12.10), encoded by benC or benB or benA.
- H(+) + NAD(+) + 1,2-Dihydroxy-3-methylcyclohexa-3,5-dienecarboxylate ⇌ H(+) + NADH(2-) + 3-methylcatechol + CO(2) in the intracellular. 1,6-dihydroxy-5-methylcyclohexa-2,4-dienecarboxylate:NAD+ oxidoreductase (decarboxylating) (EC 1.3.1.-), encoded by BTH_RS02450.
- 1,6-dihydroxy-2-methylcyclohexa-2,4-diene-1-carboxylate + NAD(+) ⇌ NADH(2-) + 3-methylcatechol + CO(2) in the intracellular. 1,2-Dihydroxy-6-methylcyclohexa-3,5-dienecarboxylate:NAD+ oxidoreductase (decarboxylating) (EC 1.3.1.68), encoded by BTH_RS02450.
- H(+) + NADH(2-) + dioxygen + o-toluate ⇌ 1,6-dihydroxy-2-methylcyclohexa-2,4-diene-1-carboxylate + NAD(+) in the intracellular. R05428 (EC 1.14.12.-), encoded by benC or benB or benA.
- H(+) + NADH(2-) + dioxygen + p-cumate ⇌ cis-5,6-dihydroxy-4-isopropylcyclohexa-1,3-dienecarboxylate + NAD(+) in the intracellular. R05247 (EC 1.13.11.-, 1.14.12.-), encoded by andAb or andAa or BTH_RS07630 or BTH_RS07690.
- H2O + NADP(+) + o-tolualdehyde ⇌ H(+) + H(+) + NADPH + o-toluate in the intracellular. R05663 (EC 1.2.1.28, 1.2.1.7), encoded by BTH_RS15790.
- H2O + p-tolualdehyde + NADP(+) ⇌ H(+) + H(+) + p-toluate + NADPH in the intracellular. p-Methylbenzaldehyde:NADP+ oxidoreductase (EC 1.2.1.28, 1.2.1.7), encoded by BTH_RS15790.

Genes: dmpG, MetaCyc_GJMY_3914_MONOMER, BTH_RS02970, MetaCyc_GJMY_3382_MONOMER, MetaCyc_GJMY_3842_MONOMER, MetaCyc_GJMY_4836_MONOMER, MetaCyc_GJMY_4974_MONOMER, MetaCyc_GJMY_5285_MONOMER, MetaCyc_GJMY_5413_MONOMER, MetaCyc_GJMY_5505_MONOMER, MetaCyc_GJMY_186_MONOMER, MetaCyc_GJMY_706_MONOMER, MetaCyc_GJMY_877_MONOMER, MetaCyc_GJMY_2272_MONOMER, MetaCyc_GJMY_3247_MONOMER, MetaCyc_GJMY_3913_MONOMER, benC, benB, benA, BTH_RS02450, BTH_RS15790, andAb, andAa, BTH_RS07630, BTH_RS07690, BTH_RS03060, BTH_RS10815, MetaCyc_GJMY_5073_MONOMER